Methylglyoxal Metabolism in Bacillus halmapalus DSM 8723
Subsystem of EMBL GEMs Bacillus halmapalus DSM 8723, a genome-scale metabolic model of Bacillus halmapalus DSM 8723. It holds 6 reactions and 7 genes.
The model file names no subsystems; reactions are grouped by the subsystem or pathway that their identifiers have in BiGG, VMH, KEGG or MetaCyc, so a group may be only a fragment of its pathway.

1. Methylglyoxal synthase (MGSA), EC 4.2.3.3
   Dihydroxyacetone phosphate -> Methylglyoxal + Phosphate  (cytosol)
   Genes: WP_078379085.1 or WP_078380208.1 (can also be spontaneous)

2. Aldose reductase (methylglyoxal) (ALR2), EC 1.1.1.-
   H+ + Methylglyoxal + NADPH -> Acetol + NADP+  (cytosol)
   Genes: WP_078380032.1

3. D-Lactaldehyde:NAD+ 1-oxidoreductase (LALDO2x), EC 1.1.1.79
   H+ + Methylglyoxal + NADH -> D-Lactaldehyde + NAD+  (cytosol)
   Genes: WP_078380408.1

4. L-Lactaldehyde:NADP+ 1-oxidoreductase (LALDO3), EC 1.2.1.49
   H+ + Methylglyoxal + NADPH -> L-Lactaldehyde + NADP+  (cytosol)

5. Lactoylglutathione lyase (LGTHL), EC 4.4.1.5
   Reduced glutathione + Methylglyoxal -> (R)-S-Lactoylglutathione  (cytosol)
   Genes: WP_078380390.1

6. Hydroxyacylglutathione hydrolase (GLYOX), EC 3.1.2.6
   H2O + (R)-S-Lactoylglutathione -> Reduced glutathione + H+ + D-Lactate  (cytosol)
   Genes: WP_078379720.1 or WP_078381064.1

Genes: WP_078380032.1, WP_078379720.1, WP_078381064.1, WP_078380408.1, WP_078380390.1, WP_078379085.1, WP_078380208.1